CoA synthesis in Lachnospiraceae nov ERR2221344
Subsystem of AGORA2 Lachnospiraceae nov ERR2221344, a genome-scale metabolic model of Lachnospiraceae nov ERR2221344, version 2.01. It holds 8 reactions and 5 genes.
Reactions are grouped by the subsystem they have in other AGORA2 strains.

1. acyl-carrier protein synthase (ACPS1), EC 2.7.8.7
   apoprotein + CoA → acyl carrier protein + H+ + adenosine 3,5-bismonophosphate(4-)  (cytoplasm)
   MetaNetX MNXR81542

2. 2 dehydropantoate 2 reductase (DPRr), EC 1.1.1.169
   2-Dehydropantoate + H+ + NADPH ⇌ NADP+ + (R)-Pantoate  (cytoplasm)
   Genes: ERR2221344.contigs.RAST.CDS.4979
   MetaNetX MNXR1788

3. Pantothenate Kinase (PNTK), EC 2.7.1.33
   ATP + (R)-Pantothenate → D-4-Phosphopantothenate + ADP + H+  (cytoplasm)
   Genes: ERR2221344.contigs.RAST.CDS.1076
   Rhea 16376; KEGG R03018; MetaNetX MNXR103050

4. Phosphopantothenate-Cysteine Ligase (PPNCL3), EC 6.3.2.-, 6.3.2.5
   D-4-Phosphopantothenate + ATP + L-cysteine → N-((R)-4-Phosphopantothenoyl)-L-cysteine + AMP + H+ + Diphosphate  (cytoplasm)
   Genes: ERR2221344.contigs.RAST.CDS.1074
   Rhea 25159; KEGG R04230; MetaNetX MNXR103120

5. Phosphopantothenoylcysteine Decarboxylase (PPCDC), EC 4.1.1.36
   N-((R)-4-Phosphopantothenoyl)-L-cysteine + H+ → CO2 + Pantetheine 4-phosphate  (cytoplasm)
   Genes: ERR2221344.contigs.RAST.CDS.1074 and ERR2221344.contigs.RAST.CDS.1074
   Rhea 16796; KEGG R03269; MetaNetX MNXR103098

6. Phosphopantetheine Adenylyltransferase (Ec 2.7.7.3) (PTPAT)
   ATP + H+ + Pantetheine 4-phosphate → Dephospho-CoA + Diphosphate  (cytoplasm)
   Genes: ERR2221344.contigs.RAST.CDS.4624
   MetaNetX MNXR4514

7. Dephospho Coenzyme A Kinase (DPCOAK), EC 2.7.1.24
   ATP + Dephospho-CoA → ADP + CoA + H+  (cytoplasm)
   Genes: ERR2221344.contigs.RAST.CDS.2808
   Rhea 18248; KEGG R00130; MetaNetX MNXR97762

8. (R)-4-Phosphopantothenate:L-Cysteine Ligase Ec:6.3.2.5 (r0671)
   D-4-Phosphopantothenate + CTP + L-cysteine → N-((R)-4-Phosphopantothenoyl)-L-cysteine + CMP + H+ + Diphosphate  (cytoplasm)
   Genes: ERR2221344.contigs.RAST.CDS.1074
   MetaNetX MNXR4400

Genes: ERR2221344.contigs.RAST.CDS.2808, ERR2221344.contigs.RAST.CDS.4979, ERR2221344.contigs.RAST.CDS.1076, ERR2221344.contigs.RAST.CDS.1074, ERR2221344.contigs.RAST.CDS.4624